A KEGG organism pathway
Organism: Desulfofarcimen acetoxidans (Prokaryotes > Bacteria > Clostridia > Desulfofarcimen)
Genes are placed on KEGG's reference pathway by orthology. The organism may not use every step.

[Reactions]
  D-Glucose 1-phosphate => dTDP-glucose. dTTP + D-Glucose 1-phosphate <=> Diphosphate + dTDP-glucose (R02328, EC 2.7.7.24). Catalysed by glucose-1-phosphate thymidylyltransferase: Dtox_2860, Dtox_4130, Dtox_4141.
  dTDP-glucose => dTDP-4-oxo-6-deoxy-D-glucose. dTDP-glucose <=> dTDP-4-oxo-6-deoxy-D-glucose + H2O (R06513, EC 4.2.1.46). Catalysed by dTDP-glucose 4,6-dehydratase: Dtox_4128, Dtox_4138.

The pathway described above: Acarbose and validamycin biosynthesis - Desulfofarcimen acetoxidans
KEGG pathway dae00525
Class: Metabolism > Biosynthesis of other secondary metabolites
